One subsystem of EMBL GEMs Leeuwenhoekiella marinoflava DSM 3653, a genome-scale metabolic model of Leeuwenhoekiella marinoflava DSM 3653: 16 reactions and 9 genes.
The model file names no subsystems; reactions are grouped by the subsystem or pathway that their identifiers have in BiGG, VMH, KEGG or MetaCyc, so a group may be only a fragment of its pathway.

reaction | equation | compartment | EC | gene rule | PMID
Lysine oxygenase | L-Lysine + O2 → CO2 + H+ + H2O + 5-Aminopentanamide | cytosol | 1.13.12.2 | - | -
APENTAMAH | H2O + 5-Aminopentanamide → 5-Aminopentanoate + Ammonia | cytosol | 3.5.1.30 | WP_073095577.1 | -
5-aminopentanoate:2-oxoglutarate aminotransferase | 2-Oxoglutarate + 5-Aminopentanoate ⇌ L-Glutamate + 5-Oxopentanoate | cytosol | 2.6.1.48 | - | -
2 aminoadipate transaminase | L-Glutamate + 2 Oxoadipate ⇌ 2-Oxoglutarate + L 2 Aminoadipate | cytosol | 2.6.1.39 | - | -
D Lysine2 oxoglutarate aminotransferase | 2-Oxoglutarate + D-Lysine ⇌ D-Glutamate + 6-Amino-2-oxohexanoate | cytosol | - | - | -
PPD2CSPp spontaneous cyclization reaction | 6-Amino-2-oxohexanoate ⇌ H2O + Delta1-Piperideine-2-carboxylate | cytosol | - | - | -
L PipecolateNADP 2 oxidoreductase | H+ + NADPH + Delta1-Piperideine-2-carboxylate → NADP+ + L-Pipecolate | cytosol | 1.5.1.21 | - | -
L Pipecolateoxygen 1 6 oxidoreductase | O2 + L-Pipecolate → H+ + Hydrogen peroxide + 2,3,4,5-Tetrahydropyridine-2-carboxylate | cytosol | 1.5.3.7 | - | -
AAPSAS | H+ + H2O + 2,3,4,5-Tetrahydropyridine-2-carboxylate ⇌ L 2 Aminoadipate 6 semialdehyde | cytosol | 1.2.1.31, 1.4.1.18 | - | -
L-aminoadipate-semialdehyde dehydrogenase (NADH) | H2O + NAD+ + L 2 Aminoadipate 6 semialdehyde → 2 H+ + NADH + L 2 Aminoadipate | cytosol | 1.2.1.31 | WP_073095970.1 | -
Glutarate-semialdehyde:NAD+ oxidoreductase | H2O + NAD+ + 5-Oxopentanoate → 2 H+ + NADH + Glutarate | cytosol | 1.2.1.20 | WP_073096703.1 or WP_073098306.1 or WP_073098931.1 | -
Glutaryl-CoA synthetase | ATP + CoA + Glutarate → ADP + Phosphate + Glutaryl-CoA | cytosol | 6.2.1.6 | WP_073098216.1 | -
Glutaryl-CoA dehydrogenase (citosol) | FAD + H+ + Glutaryl-CoA → Crotonoyl-CoA + CO2 + FADH2 | cytosol | 1.3.99.7 | WP_073096343.1 | -
Lysine racemase | L-Lysine ⇌ D-Lysine | cytosol | 5.1.1.9 | - | -
2 Oxoadipatelipoamde 2 oxidoreductase decarboxylating and acceptor succinylating | H+ + 2 Oxoadipate + Lipoamide → CO2 + S-Glutaryldihydrolipoamide | cytosol | 1.2.4.2 | WP_073099267.1 | -
Glutaryl CoAdihydrolipoamide S succinyltransferase | CoA + S-Glutaryldihydrolipoamide → Dihydrolipoamide + Glutaryl-CoA | cytosol | 2.3.1.61 | WP_073099268.1 | -

Subsystem: Lysine metabolism